One subsystem of AGORA2 Paeniclostridium sordellii E204, a genome-scale metabolic model of Paeniclostridium sordellii E204, version 2.01: 15 reactions and 19 genes.
Reactions are grouped by the subsystem they have in other AGORA2 strains.

1. UDP-N-Acetylglucosamine Diphosphorylase, EC 2.7.7.23
   N-Acetyl-D-glucosamine 1-phosphate + H+ + UTP -> Diphosphate + UDP-N-acetyl-alpha-D-glucosamine(2-)  (cytoplasm)
   Genes: Paeniclostridium_sordellii_E204__.RAST.CDS.3266 and Paeniclostridium_sordellii_E204__.RAST.CDS.3266

2. UDP-N-acetylglucosamine 2-epimerase, EC 5.1.3.14
   UDP-N-acetyl-alpha-D-glucosamine(2-) <-> UDP-N-acetyl-D-mannosamine  (cytoplasm)
   Genes: Paeniclostridium_sordellii_E204__.RAST.CDS.2195 or Paeniclostridium_sordellii_E204__.RAST.CDS.2453

3. beta-1,4-N-acetylmannosaminyltransferase, EC 2.4.1.187
   UDP-N-acetyl-D-mannosamine + Undecaprenyl diphospho N-acetyl-glucosamine <-> N-Acetyl-beta-D-mannosaminyl-1,4-N-acetyl-D- glucosaminyldiphosphoundecaprenol + H+ + UDP  (cytoplasm)
   Genes: Paeniclostridium_sordellii_E204__.RAST.CDS.2457

4. UDP-N-acetyl-D-mannosamine oxidoreductase, EC 1.1.1.336
   H2O + 2 NAD+ + UDP-N-acetyl-D-mannosamine -> 3 H+ + 2 NADH + UDP-N-acetyl-D-mannosaminouronate  (cytoplasm)
   Genes: Paeniclostridium_sordellii_E204__.RAST.CDS.167

5. UDP-N-acetyl-D-glucosamine 2-epimerase (Hydrolysis), EC 3.2.1.183, 5.1.3.14, 5.1.3.7
   H2O + UDP-N-acetyl-alpha-D-glucosamine(2-) <-> N-acetyl-D-mannosamine + H+ + UDP  (cytoplasm)
   Genes: Paeniclostridium_sordellii_E204__.RAST.CDS.2453 or Paeniclostridium_sordellii_E204__.RAST.CDS.2195

6. N-acetylneuraminate synthase, EC 2.5.1.56, 4.1.3.19
   N-acetyl-D-mannosamine + H2O + Phosphoenolpyruvate -> N-acetylneuraminate + phosphate  (cytoplasm)
   Genes: Paeniclostridium_sordellii_E204__.RAST.CDS.2196

7. N-Acetylneuraminate lyase, EC 4.1.3.3
   N-acetylneuraminate -> N-acetyl-D-mannosamine + Pyruvate  (cytoplasm)
   Genes: Paeniclostridium_sordellii_E204__.RAST.CDS.2651

8. N-Acetyl-D-Mannosamine Kinase, EC 2.7.1.60
   N-acetyl-D-mannosamine + ATP -> N-acetyl-D-mannosamine 6-phosphate(2-) + ADP + H+  (cytoplasm)
   Genes: Paeniclostridium_sordellii_E204__.RAST.CDS.2654 or Paeniclostridium_sordellii_E204__.RAST.CDS.2972 or Paeniclostridium_sordellii_E204__.RAST.CDS.2961

9. N-acetylmannosamine 6-phosphate epimerase, EC 5.1.3.9
   N-acetyl-D-mannosamine 6-phosphate(2-) <-> N-acetyl-D-glucosamine 6-phosphate(2-)  (cytoplasm)
   Genes: Paeniclostridium_sordellii_E204__.RAST.CDS.2650

10. N-Acetylglucosamine-6-Phosphate Deacetylase, EC 3.5.1.25
   N-acetyl-D-glucosamine 6-phosphate(2-) + H2O -> Acetate + D-Glucosamine 6-phosphate  (cytoplasm)
   Genes: Paeniclostridium_sordellii_E204__.RAST.CDS.3328

11. Glucosamine-6-Phosphate Deaminase, EC 3.5.99.6
   D-Glucosamine 6-phosphate + H2O -> D-Fructose 6-phosphate + Ammonium  (cytoplasm)
   Genes: Paeniclostridium_sordellii_E204__.RAST.CDS.3329

12. Glutamine-Fructose-6-Phosphate Transaminase, EC 2.6.1.16
   D-Fructose 6-phosphate + L-glutamine -> D-Glucosamine 6-phosphate + L-glutamate  (cytoplasm)
   Genes: Paeniclostridium_sordellii_E204__.RAST.CDS.2884

13. CMP Sialic Acid Synthase, EC 2.7.7.43
   N-acetylneuraminate + CTP -> CMP-N-acetyl-beta-neuraminate(2-) + Diphosphate  (cytoplasm)
   Genes: Paeniclostridium_sordellii_E204__.RAST.CDS.2198

14. UDP-N-Acetylglucosamine 4-Epimerase, EC 5.1.3.7
   UDP-N-acetyl-alpha-D-glucosamine(2-) <-> UDP-N-acetyl-D-galactosamine(2-)  (cytoplasm)
   Genes: Paeniclostridium_sordellii_E204__.RAST.CDS.2186 or Paeniclostridium_sordellii_E204__.RAST.CDS.2468

15. UDP-N-acetylglucosamine 1-carboxyvinyltransferase (EC 2.5.1.7)
   Phosphoenolpyruvate + UDP-N-acetyl-alpha-D-glucosamine(2-) <-> phosphate + UDP-N-acetyl-3-O-(1-carboxyvinyl)-D-glucosamine  (cytoplasm)
   Genes: Paeniclostridium_sordellii_E204__.RAST.CDS.2886 or Paeniclostridium_sordellii_E204__.RAST.CDS.2401

Subsystem: Aminosugar metabolism